Organism: Citrobacter rodentium ICC168. Proteins placed by automatic annotation (unreviewed entries).

Sub-pathway: iminoaspartate from L-aspartate (oxidase route)
Step 1 of 1: L-aspartate oxidase (EC 1.4.3.16). Genes: nadB (ROD_25211, D2TU32)
  L-aspartate + O2 = iminosuccinate + H2O2 [RHEA:25876]

Sub-pathway: nicotinate D-ribonucleotide from nicotinate
Step 1 of 1: nicotinate phosphoribosyltransferase (EC 6.3.4.21). Genes: pncB (ROD_10001, D2TS68)
  5-phospho-alpha-D-ribose 1-diphosphate + nicotinate + ATP + H2O = nicotinate beta-D-ribonucleotide + ADP + phosphate + diphosphate [RHEA:36163]

Sub-pathway: deamido-NAD(+) from nicotinate D-ribonucleotide
Step 1 of 1: nicotinate-nucleotide adenylyltransferase (EC 2.7.7.18). Genes: nadD (ROD_06591, D2TNG4)
  nicotinate beta-D-ribonucleotide + ATP + H(+) = deamido-NAD(+) + diphosphate [RHEA:22860]

Sub-pathway: NAD(+) from deamido-NAD(+) (ammonia route)
Step 1 of 1: NAD(+) synthase (EC 6.3.1.5). Genes: nadE (ROD_13161, D2TGR6)
  deamido-NAD(+) + NH4(+) + ATP = AMP + diphosphate + NAD(+) + H(+) [RHEA:21188]

Sub-pathway: quinolinate from iminoaspartate
Step 1 of 1: quinolinate synthase (EC 2.5.1.72). Genes: nadA (ROD_07381, D2TPE6)
  iminosuccinate + dihydroxyacetone phosphate = quinolinate + phosphate + 2 H2O + H(+) [RHEA:25888]

Not placed at a step:
Other members. Genes: nadC (ROD_01131, D2TGP4)

Pathway: NAD(+) biosynthesis (cofactor biosynthesis) in Citrobacter rodentium ICC168.
